# Styrene degradation - Brevibacillus agri
KEGG pathway bagr00643
Organism: Brevibacillus agri (Prokaryotes > Bacteria > Bacilli > Brevibacillus)
Projected from a reference pathway through KEGG orthologs, so not all of it need apply to this organism.
Only part of this genome's gene assignments is listed here.
Class: Metabolism > Xenobiotics biodegradation and metabolism

## Reactions
  Acrylamide => Acrylic acid. Acrylic acid + Ammonia <=> Acrylamide + H2O (R05551, EC 3.5.1.4). Catalysed by amidase: BA6348_16345.
  2-Phenylacetamide => Phenylacetic acid. 2-Phenylacetamide + H2O <=> Phenylacetic acid + Ammonia (R02540, EC 3.5.1.4). Catalysed by amidase: BA6348_16345.
  Phenylacetonitrile => Phenylacetic acid. Phenylacetonitrile + 2 H2O <=> Phenylacetic acid + Ammonia (R07855, EC 3.5.5.1). Catalysed by nitrilase: BA6348_16400.
